EMBL GEMs Raineyella antarctica LZ 22, a genome-scale metabolic model of Raineyella antarctica LZ 22: subsystems with one or two reactions
The model file names no subsystems; reactions are grouped by the subsystem or pathway that their identifiers have in BiGG, VMH, KEGG or MetaCyc, so a group may be only a fragment of its pathway.

Benzoate degradation
1. 3-oxoadipyl-CoA thiolase, EC 2.3.1.174
   CoA + 3-Oxoadipyl-CoA => Acetyl-CoA + Succinyl-CoA  (cytosol)
   Genes: WP_092606991.1 or WP_092607983.1 or WP_092612291.1

Urea cycle and metabolism of amino groups
1. 4-Aminobutyraldehyde:NAD+ oxidoreductase, EC 1.2.1.3
   4-Aminobutanal + H2O + NADP+ => 4-Aminobutanoate + 2 H+ + NADPH  (cytosol)
   Genes: WP_092613735.1

Aminosugars metabolism
1. Phosphoacetylglucosamine mutase, EC 5.4.2.3
   N-Acetyl-D-glucosamine 6-phosphate <=> N-Acetyl-D-glucosamine 1-phosphate  (cytosol)
   Genes: WP_092613426.1

Propanoate metabolism
1. Acetyl-CoA synthase (propionate), EC 6.2.1.17
   ATP + CoA + Propionate (n-C3:0) => AMP + Propanoyl-CoA + Diphosphate  (cytosol)
   Genes: WP_092607577.1 or WP_092608469.1
2. Propionyl-CoA carboxylase, EC 6.4.1.3
   ATP + Bicarbonate + Propanoyl-CoA => ADP + H+ + (S)-Methylmalonyl-CoA + Phosphate  (cytosol)
   Genes: WP_092607274.1 and WP_092610226.1

Nucleotides
1. Adenylate kinase (d form)
   DAMP + DATP <=> 2 DADP  (cytosol)
   Genes: WP_092613376.1
2. Sulfate adenylyltransferase, EC 2.7.7.4
   ATP + H+ + Sulfate => Adenosine 5'-phosphosulfate + Diphosphate  (cytosol)
   Genes: WP_092608536.1 and WP_092608539.1

Thiamine metabolism
1. 4 amino 5 hydroxymethyl 2 methylpyrimidine synthetase
   5-amino-1-(5-phospho-D-ribosyl)imidazole + 2 H+ => 4-Amino-5-hydroxymethyl-2-methylpyrimidine + Glycolaldehyde + Phosphate  (cytosol)
   Genes: WP_092608885.1
2. Thiaminase, EC 3.5.99.2
   H2O + Thiamin => 4-Amino-5-hydroxymethyl-2-methylpyrimidine + 4-Methyl-5-(2-hydroxyethyl)-thiazole + H+  (cytosol)
   Genes: WP_092609130.1

IMP Biosynthesis
1. Phosphoribosylaminoimidazole carboxylase, EC 4.1.1.21
   5-amino-1-(5-phospho-D-ribosyl)imidazole + CO2 <=> 5-amino-1-(5-phospho-D-ribosyl)imidazole-4-carboxylate + H+  (cytosol)
   Genes: (WP_092610715.1 and WP_092610764.1) or (WP_092610761.1 and WP_092610764.1)

Tryptophan metabolism
1. Aldehyde dehydrogenase (indole-3-acetaldehyde, NAD), EC 1.2.1.3
   H2O + NAD+ + Indole 3 acetaldehyde => 2 H+ + NADH + Indole 3 acetate  (cytosol)
2. Tryptophan transaminase, EC 2.6.1.27
   2-Oxoglutarate + L-Tryptophan <=> L-Glutamate + Indolepyruvate  (cytosol)
   Genes: WP_092605662.1 or WP_092613186.1

Ubiquinone Biosynthesis
1. S-adenosylmethione:2-demthylmenaquinone methyltransferase (menaquinone 8)
   2-Demethylmenaquinone 8 + S-Adenosyl-L-methionine + H+ => S-Adenosyl-L-homocysteine + Menaquinol 8  (cytosol)
   Genes: WP_092607284.1

Starch metabolism
1. Amylose hydrolysis by alpha-1,4-amylase
   199 H2O + Amylose (n=300 repeat units, alpha-1,4-glc) => 100 D-Glucose + 100 Maltose  (extracellular space)
   Genes: WP_092609446.1

Glycine, serine and threonine metabolism
1. Betaine-aldehyde dehydrogenase, EC 1.2.1.8
   Betaine aldehyde + H2O + NAD+ => Glycine betaine + 2 H+ + NADH  (cytosol)
   Genes: WP_092612938.1
2. Glycine-cleavage complex, EC 1.4.4.2
   Glycine + H+ + Lipoylprotein => CO2 + S Aminomethyldihydrolipoylprotein  (cytosol)
   Genes: WP_092612033.1

Butanoate metabolism
1. R R  butanediol dehydrogenase, EC 1.1.1.4
   NAD+ + R R 2 3 Butanediol <=> H+ + NADH + R Acetoin  (cytosol)
   Genes: WP_092606475.1
2. HCO3 equilibration reaction, EC 4.2.1.1
   CO2 + H2O <=> H+ + Bicarbonate  (cytosol)
   Genes: none (spontaneous)

Coenzymes and prosthetic groups
1. Biotin synthase, EC 2.8.1.6
   Dethiobiotin + 2 Sulfur => Biotin + H+ + Hydrogen sulfide  (cytosol)
   Genes: WP_092613266.1

Aromatic Compound degradation
1. Benzyl alcohol dehydrogenase, EC 1.1.1.90
   NAD+ + Benzyl alcohol <=> H+ + NADH + Benzaldehyde  (cytosol)
   Genes: WP_092613714.1
2. Benzaldehyde dehydrogenase, EC 1.2.1.29
   H2O + NAD+ + Benzaldehyde => 2 H+ + NADH + Benzoate  (cytosol)
   Genes: WP_092613713.1

Cellulose Metabolism
1. Cellobiose phosphorylase, EC 2.4.1.20
   Phosphate + Cellobiose <=> D-Glucose 1-phosphate + D-Glucose  (cytosol)
   Genes: WP_092605636.1

Other function
1. Choline dehydrogenase  FAD dependent, EC 1.1.99.1
   Choline + FAD => Betaine aldehyde + FADH2  (cytosol)

Membrane bioenergetics
1. Menauinol oxidase  72 protons
   4 H+ [cytosol] + 0.5 O2 [cytosol] + Menaquinol 7 [cytosol] => H2O [cytosol] + 4 H+ [extracellular space] + Menaquinone 7 [cytosol]
2. NADH dehydrogenase  Menaquinone 7  no proton
   H+ + NADH + Menaquinone 7 => NAD+ + Menaquinol 7  (cytosol)
   Genes: WP_092605316.1 or WP_092611048.1

Pyrimidine metabolism
1. DCTP deaminase, EC 3.5.4.13
   CTP + H+ + H2O => Ammonium + UTP  (cytosol)
   Genes: WP_092611298.1
2. Uridine kinase (ITP:Uridine), EC 2.7.1.48
   ITP + Uridine => H+ + IDP + UMP  (cytosol)
   Genes: WP_092610568.1

UTP/CTP de novo Synthesis
1. DHORD3, EC 1.3.3.1
   (S)-Dihydroorotate + Menaquinone 6 <=> Orotate + Menaquinol 6  (cytosol)
   Genes: WP_092612507.1

Riboflavin metabolism
1. GTP cyclohydrolase II
   GTP + 3 H2O => Formate + 2 H+ + Diphosphate + 2 5 Diamino 6 hydroxy 4 5 phosphoribosylamino pyrimidine  (cytosol)
   Genes: WP_092611506.1
2. Diaminohydroxyphosphoribosylaminopyrimidine deaminase
   H+ + H2O + 2 5 Diamino 6 hydroxy 4 5 phosphoribosylamino pyrimidine => 5-Amino-6-(5'-phosphoribosylamino)uracil + Ammonium  (cytosol)
   Genes: WP_092611512.1

Wood Ljungadhl Pathway
1. Formate Dehydrogenase(Ferredoxin dependent)
   CO2 + H+ + Ferredoxin (reduced form 4:2) => Formate + Ferredoxin (oxidized form 4:2)  (cytosol)
   Genes: WP_092608041.1

Energy Metabolism
1. Flavodoxin : nadp reductase
   2 Flavodoxin reduced + H+ + NADH + 2 NADP+ <=> 2 Flavodoxin semi oxidized + NAD+ + 2 NADPH  (cytosol)

Respiratory chain
1. FRDO, EC 1.18.1.2
   NADP+ + Reduced ferredoxin <=> H+ + NADPH + Oxidized ferredoxin  (cytosol)
   Genes: WP_092608208.1 and WP_092608211.1
2. LDH D1
   D-Lactate + Menaquinone 6 => Pyruvate + Menaquinol 6  (cytosol)
   Genes: WP_092610471.1

One carbon pool by folate
1. Glycine cleavage complex, EC 2.1.2.10
   5,6,7,8-Tetrahydrofolate + S Aminomethyldihydrolipoylprotein => 5,10-Methylenetetrahydrofolate + Ammonium + Dihydrolipolprotein  (cytosol)
   Genes: WP_092612036.1 or (WP_092612036.1 and WP_092612039.1)

Membrane Metabolism
1. GGLUCT2
   5 L Glutamyl L alanine => L-Alanine + 5-Oxoproline  (cytosol)

Glucan Metabolism
1. Glucan hydrolysis by beta-1,4- and beta-1,3 glucosidase
   3 H2O + Beta-1,3/1,4-glucan (Barley, n=4, Glc beta1->3,4 Glc) => 4 D-Glucose  (cytosol)
   Genes: WP_092611133.1 or WP_092613798.1
2. Glucan hydrolysis by beta-1,4- and beta-1,3 glucosidase
   5 H2O + Beta-1,3/1,4-glucan (Barley, n=6, Glc beta1->3,4 Glc) => 6 D-Glucose  (cytosol)
   Genes: WP_092611133.1 or WP_092613798.1

Glyoxylate and dicarboxylate metabolism
1. Glycolate oxidase, EC 1.1.3.15
   Glycolate + O2 => Glyoxylate + Hydrogen peroxide  (cytosol)
   Genes: WP_092611911.1 or WP_092611920.1
2. Glyoxylate oxidase
   Glyoxylate + H2O + NAD+ => 2 H+ + NADH + Oxalate  (cytosol)
   Genes: WP_092612938.1 or WP_092613735.1

Glyoxylate Metabolism
1. Glycerate kinase, EC 2.7.1.31
   ATP + (R)-Glycerate => 3-Phospho-D-glycerate + ADP + H+  (cytosol)
   Genes: WP_092605784.1 or WP_092611885.1
2. Glycolate dehydrogenase (NAD), EC 1.1.1.79
   Glyoxylate + H+ + NADH => Glycolate + NAD+  (cytosol)
   Genes: WP_092608256.1

Glycogen Metabolism
1. Glycogen hydrolysis by samylases
   1124 H2O + Glycogen (n=1500 repeat units) (glc alpha 1,4/6 glc) => 750 D-Glucose + 375 Maltose  (extracellular space)
   Genes: WP_092609446.1

Calvin cycle/Pentose phosphate pathway
1. Glyoxalase I; Ni-dependent, EC 4.4.1.5
   (R)-S-Lactoylglutathione <=> Reduced glutathione + Methylglyoxal  (cytosol)
   Genes: WP_092606471.1

Glutathione metabolism
1. Glutathione peridoxase, EC 1.11.1.9
   2 Reduced glutathione + Hydrogen peroxide => Oxidized glutathione + 2 H2O  (cytosol)
   Genes: WP_092607497.1
2. 5-Oxoproline amidohydrolase (ATP-hydrolysing) (ir), EC 3.5.2.9
   ATP + 2 H2O + 5-Oxoproline => ADP + L-Glutamate + H+ + Phosphate  (cytosol)
   Genes: WP_092613550.1

Other Amino Acid Metabolism
1. G glutamyltransferase, EC 2.3.2.2
   L-Alanine + Reduced glutathione => Cys-Gly + 5 L Glutamyl L alanine  (cytosol)

Channel-type facilitator
1. Potassium transport out via proton antiport
   Potassium [cytosol] + H+ [extracellular space] => H+ [cytosol] + Potassium [extracellular space]
   Genes: WP_092610356.1 or WP_092610365.1 or WP_092610368.1 or WP_092610371.1
2. Nitrite transport, extracellular
   Nitrite [cytosol] => Nitrite [extracellular space]
   Genes: WP_092607545.1

Laminarine Metabolism
1. Laminaribiase
   H2O + Laminaribiose => 2 D-Glucose  (cytosol)
   Genes: WP_092611133.1 or WP_092613798.1

Photosynthesis
1. Mehler reaction, EC 1.6.3.2
   H+ + NADPH + 0.5 O2 => H2O + NADP+  (cytosol)
   Genes: WP_092608161.1

Inositol phosphate metabolism
1. Myo Inositol 1 phosphate synthase, EC 5.5.1.4
   D-Glucose 6-phosphate => 1D-myo-Inositol 1-phosphate  (cytosol)
   Genes: WP_092609989.1

Sugar Metabolism
1. MOTS
   Maltoheptaose => Maltooligosyltrehalose  (cytosol)
   Genes: WP_092613298.1
2. MOTH
   H2O + Maltooligosyltrehalose => Maltopentaose + Trehalose  (cytosol)
   Genes: WP_092613456.1

NAD Metabolism
1. Nicotinate-mononucleotide adenylyltransferase, EC 6.3.5.1
   ATP + Deamino-NAD+ + L-Glutamine + H2O => AMP + L-Glutamate + H+ + NAD+ + Diphosphate  (cytosol)
   Genes: WP_092609084.1
2. Nicotinamide ribonucleotide phosphohydrolase, EC 3.1.3.5
   H2O + NMN => Phosphate + N Ribosylnicotinamide C11H15N2O5  (cytosol)

Nicotinate and nicotinamide metabolism
1. NAPRTase, EC 2.4.2.11
   H+ + Nicotinate + 5-Phospho-alpha-D-ribose 1-diphosphate => Nicotinate D-ribonucleotide + Diphosphate  (cytosol)
   Genes: WP_092610994.1

Purine metabolism
1. Nucleoside diphosphate kinase  ATPIDP, EC 2.7.4.6
   ATP + IDP => ADP + ITP  (cytosol)
   Genes: WP_092610374.1

Other
1. Ammomnium proton dissociation
   H+ + Ammonia <=> Ammonium  (cytosol)
   Genes: none (spontaneous)

Biomass and maintenance functions
1. Nucleoside-triphosphatase (ATP), EC 3.6.4.9
   ATP + H2O => ADP + H+ + Phosphate  (cytosol)
   Genes: WP_092609597.1 or WP_092611151.1 or WP_092612454.1
2. ATP maintenance requirement, EC 3.6.1.15, 3.6.1.3, 3.6.1.5
   ATP + H2O => ADP + H+ + Phosphate  (cytosol)
   Genes: none (spontaneous)

Nitrite metabolism
1. NTRARz
   Nitrate + Reduced thioredoxin => H2O + Nitrite + Oxidized thioredoxin  (cytosol)
   Genes: WP_092611092.1

Photorespiration/Glyoxylate Degredation
1. Oxalate decarboxylase, EC 4.1.1.2
   H+ + Oxalate => CO2 + Formate  (cytosol)

Aromatic Acid Breakdown
1. Phenylacetic acid transport via outer membrane porin
   Phenylacetic acid [extracellular space] <=> Phenylacetic acid [periplasm]
   Genes: WP_092607044.1

Gluconeogenesis
1. Pyruvate dehydrogenase (lipoamide), EC 1.2.4.1
   H+ + Pyruvate + Lipoamide => CO2 + S-Acetyldihydrolipoamide  (cytosol)
   Genes: WP_092608518.1 or (WP_092606846.1 and WP_092606849.1)
2. Pyruvate dehydrogenase (dihydrolipoamide) reversible, EC 2.3.1.12
   CoA + S-Acetyldihydrolipoamide <=> Acetyl-CoA + Dihydrolipoamide  (cytosol)

Respiration
1. Polyphosphate kinase
   ATP + Diphosphate => ADP + Inorganic triphosphate  (cytosol)
   Genes: WP_092608848.1
2. Polyphosphate kinase
   ATP + Phosphate => ADP + Diphosphate  (cytosol)
   Genes: WP_092608848.1

CoA Biosynthesis
1. 4'-Phosphopantothenate:L-cysteine ligase, EC 6.3.2.5
   D-4'-Phosphopantothenate + ATP + L-Cysteine => N-((R)-4-Phosphopantothenoyl)-L-cysteine + AMP + H+ + Diphosphate  (cytosol)
   Genes: WP_092612492.1

Vitamin B6 metabolism
1. Pyridoxine oxidase, EC 1.4.3.5
   O2 + Pyridoxine => Hydrogen peroxide + Pyridoxal  (cytosol)
   Genes: WP_092606252.1

Pyridoxine Metabolism
1. Pyridoxal oxidase, EC 1.4.3.5
   2 Hydrogen peroxide + Pyridoxamine => 2 H2O + Ammonium + 0.5 O2 + Pyridoxal  (cytosol)
   Genes: WP_092606252.1

Secondary transporters
1. D sorbitol transport in via proton symport
   H+ [extracellular space] + D-Sorbitol [extracellular space] => H+ [cytosol] + D-Sorbitol [cytosol]
   Genes: WP_092610651.1

Cofactor Metabolism
1. SHCHCS
   Isochorismate + Succinic semialdehyde => 2-Succinyl-6-hydroxy-2,4-cyclohexadiene-1-carboxylate + Pyruvate  (cytosol)
   Genes: WP_092607293.1
2. SHCHF2
   Fe2+ + Sirohydrochlorin 2 => 2 H+ + Siroheme  (cytosol)
   Genes: WP_092606682.1

Glycogen and sucrose metabolism
1. Sucrose phosphate synthase, EC 2.4.1.14
   D-Fructose 6-phosphate + UDPglucose => H+ + Sucrose 6-phosphate + UDP  (cytosol)
   Genes: WP_092612809.1

Alanine, aspartate and glutamate metabolism
1. Serine-pyruvate aminotransferase, EC 2.6.1.51
   Pyruvate + L-Serine <=> L-Alanine + Hydroxypyruvate  (cytosol)
   Genes: WP_092613588.1

Oxidoreduction of electron transfer metabolites
1. Succinyl-coA reductase (NADPH), EC 1.2.1.76
   H+ + NADPH + Succinyl-CoA <=> CoA + NADP+ + Succinic semialdehyde  (cytosol)
   Genes: WP_092606694.1

SUCC transport
1. Succinate transport via ABC system
   ATP [cytosol] + H2O [cytosol] + Succinate [extracellular space] => ADP [cytosol] + H+ [cytosol] + Phosphate [cytosol] + Succinate [cytosol]
   Genes: WP_092605165.1

Lipopolysaccharide biosynthesis
1. DTDP-4-dehydrorhamnose reductase, EC 1.1.1.133
   DTDP-L-rhamnose + NADP+ <=> DTDP-4-dehydro-6-deoxy-L-mannose + H+ + NADPH  (cytosol)
   Genes: WP_092605969.1

Cofactor and Prosthetic Group Metabolism
1. Hydrogen peroxide reductase (thioredoxin), EC 1.11.1.16
   Hydrogen peroxide + Reduced thioredoxin => 2 H2O + Oxidized thioredoxin  (cytosol)
   Genes: WP_092607497.1 or (WP_092606397.1 and WP_092610601.1) or (WP_092607374.1 and WP_092610601.1) or (WP_092610601.1 and WP_092613010.1)

Nucleotide interconversion
1. TMDSf, EC 2.1.1.45
   DUMP + Reduced FMN + 5,10-Methylenetetrahydrofolate => DTMP + FMN + 5,6,7,8-Tetrahydrofolate  (cytosol)

Aminosugar metabolism
1. UDP-N-acetyl-D-glucosamine 2-epimerase (Hydrolysis), EC 5.1.3.7
   H2O + UDP-N-acetyl-D-glucosamine => N-Acetyl-D-mannosamine + H+ + UDP  (cytosol)
   Genes: WP_092606360.1

UREA CYCLE
1. Urease, EC 3.5.1.5
   2 H+ + H2O + Urea => CO2 + 2 Ammonium  (cytosol)
   Genes: WP_092612757.1 and WP_092612759.1 and WP_092612762.1

Xylan Metabolism
1. Exo-xylosidase
   2 H2O + Xylotriose <=> 3 D-Xylose  (cytosol)
   Genes: WP_092611133.1 or WP_092613798.1
2. Exo-xylosidase
   H2O + Xylobiose <=> 2 D-Xylose  (cytosol)
   Genes: WP_092611133.1 or WP_092613798.1